Organism: Daucus carota
Source: MapMan bin assignment (PLAZA 5.0)

Genes assigned to this bin (3):
- DCAR_001930
- DCAR_015383
- DCAR_030744

MapMan bin: RNA processing > pre-mRNA splicing > spliceosome assembly and disassembly > RNA helicase activities > RNA helicase (Prp28)
Identifier: 16.2.7.1.3
Parent bin: RNA processing > pre-mRNA splicing > spliceosome assembly and disassembly > RNA helicase activities
